Pathway: Aminoacyl-tRNA biosynthesis - Coprobacter secundus subsp. similis
KEGG pathway copr00970
Organism: Coprobacter secundus subsp. similis (Prokaryotes > Bacteria > Bacteroidota > Coprobacter)
Genes are placed on KEGG's reference pathway by orthology. The organism may not use every step.
Class: Genetic Information Processing > Translation

[Reactions]
  L-Tyrosine => L-Tyrosyl-tRNA(Tyr). ATP + L-Tyrosine + tRNA(Tyr) <=> AMP + Diphosphate + L-Tyrosyl-tRNA(Tyr) (R02918, EC 6.1.1.1). Catalysed by tyrosyl-tRNA synthetase: tyrS (Cop2CBH44_23380).
  L-Alanine => L-Alanyl-tRNA. ATP + L-Alanine + tRNA(Ala) <=> AMP + Diphosphate + L-Alanyl-tRNA (R03038, EC 6.1.1.7). Catalysed by alanyl-tRNA synthetase: alaS (Cop2CBH44_19260).
  L-Arginine => L-Arginyl-tRNA(Arg). ATP + L-Arginine + tRNA(Arg) <=> AMP + Diphosphate + L-Arginyl-tRNA(Arg) (R03646, EC 6.1.1.19). Catalysed by arginyl-tRNA synthetase: argS (Cop2CBH44_23500).
  L-Asparagine => L-Asparaginyl-tRNA(Asn). ATP + L-Asparagine + tRNA(Asn) <=> AMP + Diphosphate + L-Asparaginyl-tRNA(Asn) (R03648, EC 6.1.1.22). Catalysed by asparaginyl-tRNA synthetase: asnS (Cop2CBH44_19220).
  L-Cysteine => L-Cysteinyl-tRNA(Cys). ATP + L-Cysteine + tRNA(Cys) <=> AMP + Diphosphate + L-Cysteinyl-tRNA(Cys) (R03650, EC 6.1.1.16). Catalysed by cysteinyl-tRNA synthetase: cysS (Cop2CBH44_23790).
  L-Glutamine => Glutaminyl-tRNA. ATP + L-Glutamine + tRNA(Gln) <=> AMP + Diphosphate + Glutaminyl-tRNA (R03652, EC 6.1.1.18). Catalysed by glutaminyl-tRNA synthetase: Cop2CBH44_06350.
  Glycine => Glycyl-tRNA(Gly). ATP + Glycine + tRNA(Gly) <=> AMP + Diphosphate + Glycyl-tRNA(Gly) (R03654, EC 6.1.1.14). Catalysed by glycyl-tRNA synthetase: glyQS (Cop2CBH44_18680).
  L-Histidine => L-Histidyl-tRNA(His). ATP + L-Histidine + tRNA(His) <=> AMP + Diphosphate + L-Histidyl-tRNA(His) (R03655, EC 6.1.1.21). Catalysed by histidyl-tRNA synthetase: hisS (Cop2CBH44_17970).
  L-Isoleucine => L-Isoleucyl-tRNA(Ile). ATP + L-Isoleucine + tRNA(Ile) <=> AMP + Diphosphate + L-Isoleucyl-tRNA(Ile) (R03656, EC 6.1.1.5). Catalysed by isoleucyl-tRNA synthetase: ileS (Cop2CBH44_08990).
  L-Leucine => L-Leucyl-tRNA. ATP + L-Leucine + tRNA(Leu) <=> AMP + Diphosphate + L-Leucyl-tRNA (R03657, EC 6.1.1.4). Catalysed by leucyl-tRNA synthetase: leuS (Cop2CBH44_22830).
  L-Lysine => L-Lysyl-tRNA. ATP + L-Lysine + tRNA(Lys) <=> AMP + Diphosphate + L-Lysyl-tRNA (R03658, EC 6.1.1.6). Catalysed by lysyl-tRNA synthetase, class II: lysS (Cop2CBH44_17330).
  L-Methionine => L-Methionyl-tRNA. ATP + L-Methionine + tRNA(Met) <=> AMP + Diphosphate + L-Methionyl-tRNA (R03659, EC 6.1.1.10). Catalysed by methionyl-tRNA synthetase: metG (Cop2CBH44_22000).
  L-Methionyl-tRNA + 10-Formyltetrahydrofolate <=> Tetrahydrofolate + N-Formylmethionyl-tRNA (R03940, EC 2.1.2.9). Catalysed by methionyl-tRNA formyltransferase: fmt (Cop2CBH44_30670).
  L-Phenylalanine => L-Phenylalanyl-tRNA(Phe). ATP + L-Phenylalanine + tRNA(Phe) <=> AMP + Diphosphate + L-Phenylalanyl-tRNA(Phe) (R03660, EC 6.1.1.20). Catalysed by phenylalanyl-tRNA synthetase alpha chain: pheS (Cop2CBH44_03580); phenylalanyl-tRNA synthetase beta chain: pheT (Cop2CBH44_31250).
  L-Proline => L-Prolyl-tRNA(Pro). ATP + L-Proline + tRNA(Pro) <=> AMP + Diphosphate + L-Prolyl-tRNA(Pro) (R03661, EC 6.1.1.15). Catalysed by prolyl-tRNA synthetase: proS (Cop2CBH44_03890).
  L-Serine => L-Seryl-tRNA(Ser). ATP + L-Serine + tRNA(Ser) <=> AMP + Diphosphate + L-Seryl-tRNA(Ser) (R03662, EC 6.1.1.11). Catalysed by seryl-tRNA synthetase: Cop2CBH44_24730.
  L-Threonine => L-Threonyl-tRNA(Thr). ATP + L-Threonine + tRNA(Thr) <=> AMP + Diphosphate + L-Threonyl-tRNA(Thr) (R03663, EC 6.1.1.3). Catalysed by threonyl-tRNA synthetase: thrS (Cop2CBH44_03140).
  L-Tryptophan => L-Tryptophanyl-tRNA(Trp). ATP + L-Tryptophan + tRNA(Trp) <=> AMP + Diphosphate + L-Tryptophanyl-tRNA(Trp) (R03664, EC 6.1.1.2). Catalysed by tryptophanyl-tRNA synthetase: trpS-2 (Cop2CBH44_25990).
  L-Valine => L-Valyl-tRNA(Val). ATP + L-Valine + tRNA(Val) <=> AMP + Diphosphate + L-Valyl-tRNA(Val) (R03665, EC 6.1.1.9). Catalysed by valyl-tRNA synthetase: valS (Cop2CBH44_13250).
  L-Aspartate => L-Aspartyl-tRNA(Asp). tRNA(Asp) + L-Aspartate + ATP <=> L-Aspartyl-tRNA(Asp) + Diphosphate + AMP (R05577, EC 6.1.1.12). Catalysed by aspartyl-tRNA synthetase: aspS (Cop2CBH44_05840).
  L-Glutamate => L-Glutamyl-tRNA(Glu). tRNA(Glu) + L-Glutamate + ATP <=> L-Glutamyl-tRNA(Glu) + Diphosphate + AMP (R05578, EC 6.1.1.17). Catalysed by glutamyl-tRNA synthetase: gltX (Cop2CBH44_25010).
  L-Serine => L-Seryl-tRNA(Sec). ATP + L-Serine + tRNA(Sec) <=> AMP + Diphosphate + L-Seryl-tRNA(Sec) (R08218, EC 6.1.1.11). Catalysed by seryl-tRNA synthetase: Cop2CBH44_24730.

[Other genes on the map]
  Cop2CBH44_t00020: tRNA-Ala [K14218]
  Cop2CBH44_t00270: tRNA-Ala [K14218]
  Cop2CBH44_t00330: tRNA-Ala [K14218]
  Cop2CBH44_t00350: tRNA-Ala [K14218]
  Cop2CBH44_t00390: tRNA-Ala [K14218]
  Cop2CBH44_t00630: tRNA-Ala [K14218]
  Cop2CBH44_t00460: tRNA-Arg [K14219]
  Cop2CBH44_t00100: tRNA-Arg [K14219]
  Cop2CBH44_t00090: tRNA-Arg [K14219]
  Cop2CBH44_t00110: tRNA-Arg [K14219]
  Cop2CBH44_t00050: tRNA-Arg [K14219]
  Cop2CBH44_t00250: tRNA-Arg [K14219]
  Cop2CBH44_t00410: tRNA-Asn [K14220]
  Cop2CBH44_t00420: tRNA-Asn [K14220]
  Cop2CBH44_t00200: tRNA-Asp [K14221]
  Cop2CBH44_t00230: tRNA-Asp [K14221]
  Cop2CBH44_t00070: tRNA-Cys [K14222]
  Cop2CBH44_t00040: tRNA-Gln [K14223]
  Cop2CBH44_t00430: tRNA-Gln [K14223]
  Cop2CBH44_t00440: tRNA-Glu [K14224]
  Cop2CBH44_t00450: tRNA-Glu [K14224]
  Cop2CBH44_t00650: tRNA-Glu [K14224]
  Cop2CBH44_t00220: tRNA-Gly [K14225]
  Cop2CBH44_t00170: tRNA-Gly [K14225]
  Cop2CBH44_t00180: tRNA-Gly [K14225]
  Cop2CBH44_t00530: tRNA-Gly [K14225]
  Cop2CBH44_t00510: tRNA-Gly [K14225]
  Cop2CBH44_t00560: tRNA-Gly [K14225]
  Cop2CBH44_t00620: tRNA-His [K14226]
  Cop2CBH44_t00010: tRNA-Ile [K14227]
  Cop2CBH44_t00280: tRNA-Ile [K14227]
  Cop2CBH44_t00340: tRNA-Ile [K14227]
  Cop2CBH44_t00360: tRNA-Ile [K14227]
  Cop2CBH44_t00400: tRNA-Ile [K14227]
  Cop2CBH44_t00520: tRNA-Leu [K14228]
  Cop2CBH44_t00470: tRNA-Leu [K14228]
  Cop2CBH44_t00160: tRNA-Leu [K14228]
  Cop2CBH44_t00290: tRNA-Leu [K14228]
  Cop2CBH44_t00150: tRNA-Leu [K14228]
  Cop2CBH44_t00130: tRNA-Lys [K14229]
  Cop2CBH44_t00640: tRNA-Lys [K14229]
  Cop2CBH44_t00140: tRNA-Lys [K14229]
  Cop2CBH44_t00480: tRNA-Met [K14230]
  Cop2CBH44_t00490: tRNA-Met [K14230]
  Cop2CBH44_t00590: tRNA-Met [K14230]
  Cop2CBH44_t00030: tRNA-Phe [K14231]
  Cop2CBH44_t00380: tRNA-Phe [K14231]
  Cop2CBH44_t00060: tRNA-Pro [K14232]
  Cop2CBH44_t00610: tRNA-Pro [K14232]
  Cop2CBH44_t00370: tRNA-Pro [K14232]
  Cop2CBH44_t00210: tRNA-Ser [K14233]
  Cop2CBH44_t00120: tRNA-Ser [K14233]
  Cop2CBH44_t00190: tRNA-Ser [K14233]
  Cop2CBH44_t00260: tRNA-Ser [K14233]
  Cop2CBH44_t00080: tRNA-Ser [K14233]
  Cop2CBH44_t00240: tRNA-Thr [K14234]
  Cop2CBH44_t00540: tRNA-Thr [K14234]
  Cop2CBH44_t00600: tRNA-Thr [K14234]
  Cop2CBH44_t00570: tRNA-Thr [K14234]
  Cop2CBH44_t00580: tRNA-Trp [K14235]
  Cop2CBH44_t00500: tRNA-Tyr [K14236]
  Cop2CBH44_t00550: tRNA-Tyr [K14236]
  Cop2CBH44_t00300: tRNA-Val [K14237]
  Cop2CBH44_t00310: tRNA-Val [K14237]
  Cop2CBH44_t00320: tRNA-Val [K14237]
